# Sulfur relay system - Bacillus xiamenensis
KEGG pathway bxi04122
Organism: Bacillus xiamenensis (Prokaryotes > Bacteria > Bacilli > Bacillus)
Projected from a reference pathway through KEGG orthologs, so not all of it need apply to this organism.
Class: Genetic Information Processing > Folding, sorting and degradation

[Interactions and regulation (reference wiring, genes placed by orthology)]
  BK049_14005 [iscS]/BK049_14855 [iscS]/BK049_15025 [iscS] activates BK049_06995 [tusA].
  BK049_01415 [moaD] binds BK049_01435 [moeB].
  BK049_01415 [moaD] activates BK049_01420 [MOCS2B].
  BK049_14005 [iscS]/BK049_14855 [iscS]/BK049_15025 [iscS] activates BK049_01435 [moeB].
  BK049_14005 [iscS]/BK049_14855 [iscS]/BK049_15025 [iscS] activates BK049_14010 [thiI].
  BK049_14010 [thiI] binds BK049_02400 [thiF].
  BK049_02410 [thiS] activates BK049_02400 [thiF].

[Genes]
  BK049_14005: cysteine desulfurase NifS [K04487; EC 2.8.1.7]
  BK049_14855: cysteine desulfurase [K04487; EC 2.8.1.7]
  BK049_15025: cysteine desulfurase NifS [K04487; EC 2.8.1.7]
  BK049_06995: hypothetical protein [K04085; EC 2.8.1.-]
  BK049_15030: tRNA 2-thiouridine(34) synthase MnmA [K00566; EC 2.8.1.13]
  BK049_01420: molybdenum cofactor biosynthesis protein MoaE [K03635; EC 2.8.1.12]
  BK049_10320: cyclic pyranopterin phosphate synthase [K03639; EC 4.1.99.22]
  BK049_01415: molybdopterin converting factor subunit 1 [K03636]
  BK049_01435: thiamine biosynthesis protein MoeB [K21029; EC 2.7.7.80]
  BK049_05310: molybdenum cofactor biosynthesis protein C [K03637; EC 4.6.1.17]
  BK049_14135: molybdenum cofactor biosynthesis protein [K03638; EC 2.7.7.75]
  BK049_14010: tRNA 4-thiouridine(8) synthase ThiI [K03151; EC 2.8.1.4]
  BK049_02410: thiamine biosynthesis protein ThiS [K03154]
  BK049_02400: thiamine biosynthesis protein MoeB [K03148; EC 2.7.7.73]
